MapMan bin: Protein modification > phosphorylation > protein serine/threonine phosphatase superfamily > PPM/PP2C Mn/Mg-dependent phosphatase families
Species: Carpinus fangiana
Database: MapMan bin assignment (PLAZA 5.0)
Identifier: 18.4.25.2
Parent bin: Protein modification > phosphorylation > protein serine/threonine phosphatase superfamily
Child terms with annotated genes: Protein modification > phosphorylation > protein serine/threonine phosphatase superfamily > PPM/PP2C Mn/Mg-dependent phosphatase families > clade A phosphatase (6); Protein modification > phosphorylation > protein serine/threonine phosphatase superfamily > PPM/PP2C Mn/Mg-dependent phosphatase families > clade J phosphatase (2); Protein modification > phosphorylation > protein serine/threonine phosphatase superfamily > PPM/PP2C Mn/Mg-dependent phosphatase families > clade B phosphatase (4); Protein modification > phosphorylation > protein serine/threonine phosphatase superfamily > PPM/PP2C Mn/Mg-dependent phosphatase families > clade C phosphatase (4); Protein modification > phosphorylation > protein serine/threonine phosphatase superfamily > PPM/PP2C Mn/Mg-dependent phosphatase families > clade D phosphatase (8); Protein modification > phosphorylation > protein serine/threonine phosphatase superfamily > PPM/PP2C Mn/Mg-dependent phosphatase families > clade E phosphatase (6); Protein modification > phosphorylation > protein serine/threonine phosphatase superfamily > PPM/PP2C Mn/Mg-dependent phosphatase families > clade F phosphatase (4); Protein modification > phosphorylation > protein serine/threonine phosphatase superfamily > PPM/PP2C Mn/Mg-dependent phosphatase families > clade G phosphatase (DBP) (6); Protein modification > phosphorylation > protein serine/threonine phosphatase superfamily > PPM/PP2C Mn/Mg-dependent phosphatase families > clade H phosphatase (3); Protein modification > phosphorylation > protein serine/threonine phosphatase superfamily > PPM/PP2C Mn/Mg-dependent phosphatase families > clade I phosphatase (1)

Protein modification > phosphorylation > protein serine/threonine phosphatase superfamily > PPM/PP2C Mn/Mg-dependent phosphatase families > clade A phosphatase (6):
Cfa001426, Cfa003187, Cfa003561, Cfa008248, Cfa011573, Cfa016392

Protein modification > phosphorylation > protein serine/threonine phosphatase superfamily > PPM/PP2C Mn/Mg-dependent phosphatase families > clade J phosphatase (2):
Cfa006195, Cfa006196

Protein modification > phosphorylation > protein serine/threonine phosphatase superfamily > PPM/PP2C Mn/Mg-dependent phosphatase families > clade B phosphatase (4):
Cfa001303, Cfa008077, Cfa009226, Cfa011721

Protein modification > phosphorylation > protein serine/threonine phosphatase superfamily > PPM/PP2C Mn/Mg-dependent phosphatase families > clade C phosphatase (4):
Cfa004927, Cfa012409, Cfa011496, Cfa017384

Protein modification > phosphorylation > protein serine/threonine phosphatase superfamily > PPM/PP2C Mn/Mg-dependent phosphatase families > clade D phosphatase (8):
- Cfa004623
- Cfa007025
- Cfa017473
- Cfa015303
- Cfa004093
- Cfa020164
- Cfa005280
- Cfa001567

Protein modification > phosphorylation > protein serine/threonine phosphatase superfamily > PPM/PP2C Mn/Mg-dependent phosphatase families > clade E phosphatase (6):
- Cfa006256
- Cfa014567
- Cfa015438
- Cfa016974
- Cfa017107
- Cfa017934

Protein modification > phosphorylation > protein serine/threonine phosphatase superfamily > PPM/PP2C Mn/Mg-dependent phosphatase families > clade F phosphatase (4):
Cfa005585, Cfa013006, Cfa013639, Cfa020565

Protein modification > phosphorylation > protein serine/threonine phosphatase superfamily > PPM/PP2C Mn/Mg-dependent phosphatase families > clade G phosphatase (DBP) (6):
- Cfa007089
- Cfa013202
- Cfa020902
- Cfa015698
- Cfa004870
- Cfa014116

Protein modification > phosphorylation > protein serine/threonine phosphatase superfamily > PPM/PP2C Mn/Mg-dependent phosphatase families > clade H phosphatase (3):
- Cfa015856
- Cfa006674
- Cfa018530

Protein modification > phosphorylation > protein serine/threonine phosphatase superfamily > PPM/PP2C Mn/Mg-dependent phosphatase families > clade I phosphatase (1):
Cfa001870
